(R)-pantothenate biosynthesis in Streptomyces scopuliridis RB72

Class: Cofactor biosynthesis. Proteins placed by automatic annotation (unreviewed entries).

Sub-pathway: (R)-pantoate from 3-methyl-2-oxobutanoate
Step 1 of 2: 3-methyl-2-oxobutanoate hydroxymethyltransferase (EC 2.1.2.11). Genes: panB (Y717_02385, A0A2T7TFM7)
  (6R)-5,10-methylene-5,6,7,8-tetrahydrofolate + 3-methyl-2-oxobutanoate + H2O = 2-dehydropantoate + (6S)-5,6,7,8-tetrahydrofolate [RHEA:11824]

Sub-pathway: (R)-pantothenate from (R)-pantoate and beta-alanine
Step 1 of 1: pantoate--beta-alanine ligase (AMP-forming) (EC 6.3.2.1). Genes: Y717_33950 (A0A2T7TBE0)
  (R)-pantoate + beta-alanine + ATP = (R)-pantothenate + AMP + diphosphate + H(+) [RHEA:10912]
